Organism: Eutrema salsugineum
Source: EsalsugineumCyc enzyme list, placed on PMN pathways by enzyme name (computationally predicted pathway/genome database)

Reactions in order:
1. β-D-fructofuranose 1,6-bisphosphate => hamamelose-2^1,5-bisphosphate
   no enzyme is linked to this step in the database
2. hamamelose-2^1,5-bisphosphate + 2 H2O => hamamelose + 2 phosphate
   no enzyme is linked to this step in the database
3. hamamelose => 2-carboxy-D-arabinitol
   no enzyme is linked to this step in the database
4. H2O + 2-carboxy-D-arabinitol 1-phosphate => phosphate + 2-carboxy-D-arabinitol (EC 3.1.3.63)
   enzyme: 2-carboxy-D-arabinitol-1-phosphatase, encoded by THHALV10013362M.G

Genes (1): THHALV10013362M.G

This is the pathway CA1P biosynthesis

Identifier: PWYQT-4433
Synonyms: 2-carboxy-D-arabinitol 1-phosphate biosynthesis
Pathway class: Sugar Derivative Biosynthesis

Summary (from the reference record of this pathway):
General Information: 2-carboxy-D-arabinitol 1-phosphate (CA1P) limits photosynthetic CO2 assimilation at low light because it is a potent, naturally occurring inhibitor of Rubisco (ribulose-1,5-bisphosphate carboxylase/oxygenase; see Calvin-Benson-Bassham cycle). Indeed, Rubisco is only active when an essential lysine residue within the large subunit is carbamylated with CO2 followed by coordination of Mg2+ to form a ternary complex at the catalytic site [PMID 11848907]. CA1P is a naturally occurring analogue of the transition-state of the carboxylase reaction. Its tight binding to the active site of carbamylated Rubisco inhibits the enzyme's catalytic activity [PMID 16593807]. CA1P is important in the diurnal regulation of photosynthesis, particularly during periods of low irradiance or darkness. On transition from dark to light, Rubisco activase promotes the release of CA1P from the catalytic site of Rubisco, and free CA1P is rendered noninhibitory by the action of a light-activated CA1P-phosphatase. CA1P has been shown to be synthesized in a variety of plant species including Arabidopsis thaliana [PMID 16668153] but its biosynthetic pathway has only been determined by radiotracer experiments [PMID 16669073, 11917127] and no enzymes of this biosynthetic process have been characterized.
